IMP biosynthesis via salvage pathway in Corynebacterium anserum

Class: Purine metabolism. Proteins placed by automatic annotation (unreviewed entries).

Sub-pathway: IMP from hypoxanthine
Step 1 of 1: hypoxanthine phosphoribosyltransferase (EC 2.4.2.8). Genes: hpt (GP473_01365, A0A7G7YQT3)
  GMP + diphosphate = guanine + 5-phospho-alpha-D-ribose 1-diphosphate [RHEA:25424]
  IMP + diphosphate = hypoxanthine + 5-phospho-alpha-D-ribose 1-diphosphate [RHEA:17973]
